Organism: Mus musculus (translated from human by orthology)
Evidence: text mining, prediction, high-throughput screens or automatic expansion of pathway diagrams; not curated as such by hand

Text-mined or predicted regulation:
- Transcription factors without a cited paper, each regulates transcription of [this gene product]: Ar [ARACNe-GTEx, RegNetwork, TRED, DoRothEA confidence D]; Cebpa, Hnf4a [PAZAR, ReMap, DoRothEA confidence B]; Ctcf, Foxa1, Mitf, Stat1, Tfap2c [PAZAR, DoRothEA confidence D]; Hnf4g, Nr2f6 [ReMap, DoRothEA confidence D]; Rxrg [ARACNe-GTEx, KEGG, DoRothEA confidence D]

Target: Acox2
Identifier: Q9QXD1
Protein name: Peroxisomal acyl-coenzyme A oxidase 2